gluconeogenesis II (Methanobacterium thermoautotrophicum) in Chlorella ohadii
Subsystem of Chlorella Ohadii GEM (fayazsoleymani/c_ohadii_GEM), a genome-scale metabolic model of Chlorella ohadii. It holds 11 reactions and 17 genes.
The model file names no subsystems; reactions are grouped by the subsystem or pathway that their identifiers have in BiGG, VMH, KEGG or MetaCyc, so a group may be only a fragment of its pathway.

1. pyruvate carboxylase, EC 6.4.1.1
   ATP [mitochondrion] + hydrogencarbonate [mitochondrion] + pyruvate [mitochondrion] → pmet_PYRUVATE-CARBOXYLASE-RXN [0]
   Genes: KAI7839093.1 or KAI7839092.1
   KEGG R00344

2. shikimate kinase, EC 2.7.1.71
   ATP + shikimate → ADP + H+ + shikimate 3-phosphate  (mitochondrion)
   Genes: KAI7842376.1
   KEGG R02412

3. phosphoenolpyruvate carboxylase, EC 4.1.1.31
   phosphoenolpyruvate [cytoplasm] + hydrogencarbonate [cytoplasm] → pmet_PEPCARBOX-RXN [0]
   Genes: KAI7846334.1 or KAI7840424.1 or KAI7840423.1
   KEGG R00345

4. triacontanoate omega-hydroxylase, EC 1.14.14.177
   triacontanoate + oxygen + Red-NADPH-Hemoprotein-Reductases → 30-hydroxytriacontanoate + H2O + Ox-NADPH-Hemoprotein-Reductases  (endoplasmicReticulum)
   Genes: KAI7841363.1

5. UDP reductase, EC 1.17.4.1
   Red-Thioredoxin + UDP → dUDP + Ox-Thioredoxin + H2O  (cytoplasm)
   Genes: KAI7841796.1 or KAI7846233.1 or KAI7846232.1 or KAI7836306.1
   KEGG R02018

6. reticuline oxidase;(S)-reticuline oxidase, EC 1.21.3.3
   oxygen [cytoplasm] + (S)-reticuline [cytoplasm] + 1.51537e-05 prot_KAI7838946.1 [0] → hydrogen peroxide [cytoplasm] + (S)-scoulerine [cytoplasm] + H+ [cytoplasm]
   Genes: KAI7835327.1
   KEGG R03831

7. alpha-glucosidase_endoplasmicReticulum, EC 3.2.1.20
   H2O + MALTOSE → 2 Glucopyranose  (endoplasmicReticulum)
   Genes: KAI7835549.1 or KAI7837976.1 or KAI7842556.1
   KEGG R00028

8. triosephosphate isomerase;D-glyceraldehyde-3-phosphate aldose-ketose-isomerase;triose phosphate isomerase;triose-phosphate isomerase_cytoplasm
   D-glyceraldehyde 3-phosphate → glycerone phosphate  (cytoplasm)
   Genes: KAI7844482.1 or KAI7844483.1

9. tRXN_HISTIDINOL_ch_mi
   histidinol [chloroplast] → histidinol [mitochondrion]

10. tRXN_Pi_ex_mi
   phosphate [extracellular] → phosphate [mitochondrion]

11. tRXN_CHLOROACETALDEHYDE_en_cy
   chloroacetaldehyde [endoplasmicReticulum] → chloroacetaldehyde [cytoplasm]